Organism: Populus trichocarpa
Source: MapMan bin assignment (PLAZA 5.0)

Genes assigned to this bin (2):
- LOC7478769 (probable sphingolipid transporter spinster homolog 2)
- LOC7470780 (probable sphingolipid transporter spinster homolog 2)

MapMan bin: Solute transport > carrier-mediated transport > MFS superfamily > organic anion transporter (OATP)
Identifier: 24.2.2.12
Parent bin: Solute transport > carrier-mediated transport > MFS superfamily
